# Klebsiella pneumoniae R1701

Carbohydrate-active enzymes of this genome, by CAZy family (locus or protein name [GenBank protein]).
Taxonomy ID: 573
Lineage: cellular organisms; Bacteria; Pseudomonadati; Pseudomonadota; Gammaproteobacteria; Enterobacterales; Enterobacteriaceae; Klebsiella; complex; Klebsiella pneumoniae
Glycoside Hydrolases (GH) in 68 proteins; GlycosylTransferases (GT) in 44 proteins; Polysaccharide Lyases (PL) in 1 proteins; Carbohydrate Esterases (CE) in 5 proteins; Carbohydrate-Binding Modules (CBM) in 13 proteins

GH1 (8): E2J61_12265 [QCO50982.1]; E2J61_04735 [QCO49617.1]; E2J61_04410 [QCO49556.1]; E2J61_08320 (AscB) [QCO50284.1]; E2J61_18160 [QCO52075.1]; E2J61_07045 [QCO50048.1]; E2J61_05695 [QCO49800.1]; E2J61_05605 [QCO49783.1]
GH2 (1): E2J61_14160 [QCO51334.1]
GH3 (2): E2J61_08355 (BglX) [QCO50290.1]; E2J61_16630 (NagZ) [QCO51794.1]
GH4 (7): E2J61_15580 [QCO51596.1]; E2J61_00105 [QCO48757.1]; E2J61_15960 [QCO51669.1]; E2J61_00490 [QCO48825.1]; E2J61_13720 [QCO51253.1]; E2J61_24870 [QCO53291.1]; E2J61_24140 [QCO53159.1]
GH5+CBM35 (1): E2J61_05600 [QCO49782.1]
GH8 (2): E2J61_01185 (BcsZ) [QCO48952.1]; E2J61_01145 [QCO48945.1]
GH13 (4): E2J61_09820 (AmyA) [QCO50548.1]; E2J61_12910 [QCO51104.1]; E2J61_00900 [QCO48900.1]; E2J61_24130 (TreC) [QCO53157.1]
GH18 (1): E2J61_16175 [QCO51709.1]
GH19 (1): E2J61_06980 [QCO50035.1]
GH23 (6): E2J61_15255 [QCO51535.1]; E2J61_10440 (EmtA) [QCO50656.1]; E2J61_06480 (MltF) [QCO49939.1]; E2J61_04075 (MltC) [QCO53695.1]; E2J61_25185 [QCO53352.1]; E2J61_23075 (SltY) [QCO52973.1]
GH23+CBM50+CBM50 (1): E2J61_21850 (MltD) [QCO52745.1]
GH24 (3): E2J61_15365 [QCO51554.1]; E2J61_17865 [QCO52023.1]; E2J61_20300 [QCO52458.1]
GH31 (2): E2J61_00480 (YicI) [QCO48823.1]; E2J61_18130 [QCO52070.1]
GH32 (2): E2J61_19950 [QCO52394.1]; E2J61_04675 [QCO53701.1]
GH33 (1): E2J61_14045 [QCO51313.1]
GH36 (1): E2J61_26445 [QCO53569.1]
GH37 (2): E2J61_01250 (TreF) [QCO48964.1]; E2J61_10450 [QCO50658.1]
GH42 (1): E2J61_20735 [QCO52539.1]
GH43 (1): E2J61_22425 [QCO52849.1]
GH43+CBM91 (2): E2J61_03645 [QCO49415.1]; E2J61_23765 [QCO53095.1]
GH53 (1): E2J61_20740 [QCO52540.1]
GH77 (1): E2J61_01675 (MalQ) [QCO49047.1]
GH78 (1): E2J61_12640 [QCO51055.1]
GH102 (1): E2J61_05095 (MltA) [QCO49685.1]
GH103 (1): E2J61_05780 (MltB) [QCO49817.1]
GH105 (1): E2J61_09985 [QCO50576.1]
GH186 (2): E2J61_16845 (MdoG) [QCO53814.1]; E2J61_12355 [QCO51000.1]
GHnc (6): E2J61_00905 [QCO48901.1]; E2J61_09450 [QCO50485.1]; E2J61_03825 [QCO49447.1]; E2J61_27675 [QCO54011.1]; E2J61_29235 [QCO54278.1]; E2J61_16675 (YceG) [QCO53809.1]
GT2 (13): E2J61_08770 [QCO50366.1]; E2J61_08780 [QCO50368.1]; E2J61_08660 [QCO50345.1]; E2J61_01125 (BcsA) [QCO48941.1]; E2J61_00770 [QCO48877.1]; E2J61_08665 [QCO50346.1]; E2J61_00705 [QCO48865.1]; E2J61_00695 [QCO48863.1]; E2J61_01365 (ArnC) [QCO48986.1]; E2J61_08760 [QCO50364.1]; E2J61_16840 (MdoH) [QCO51831.1]; E2J61_24815 (PgaC) [QCO53280.1]; E2J61_01175 (BcsA) [QCO53671.1]
GT4 (3): E2J61_00710 [QCO48866.1]; E2J61_08765 [QCO50365.1]; E2J61_00715 [QCO48867.1]
GT5 (1): E2J61_01625 (GlgA) [QCO49037.1]
GT9 (5): E2J61_00720 (RfaQ) [QCO48868.1]; E2J61_00750 (RfaF) [QCO48873.1]; E2J61_00745 (RfaC) [QCO48872.1]; E2J61_16285 [QCO51730.1]; E2J61_00730 (fragment) [QCO48870.1]
GT19 (1): E2J61_21995 (LpxB) [QCO52768.1]
GT20 (1): E2J61_09970 (OtsA) [QCO50573.1]
GT26 (1): E2J61_25965 (RffM) [QCO53484.1]
GT28 (1): E2J61_22525 (MurG) [QCO52869.1]
GT30 (1): E2J61_00700 [QCO48864.1]
GT35 (2): E2J61_01630 [QCO49038.1]; E2J61_01670 (MalP) [QCO49046.1]
GT51 (4): E2J61_06645 (PbpC) [QCO49971.1]; E2J61_01770 (MrcA) [QCO49064.1]; E2J61_02620 (MtgA) [QCO49226.1]; E2J61_22155 (MrcB) [QCO52799.1]
GT56 (1): E2J61_25975 [QCO53486.1]
GT73 (1): E2J61_00740 [QCO48871.1]
GT83 (1): E2J61_01380 (ArnT) [QCO48989.1]
GT111+GT8 (1): E2J61_08750 [QCO50362.1]
GT119 (2): E2J61_22530 (FtsW) [QCO52870.1]; E2J61_19085 (MrdB) [QCO52232.1]
GT120 (1): E2J61_25970 (WzyE) [QCO53485.1]
GT121 (1): E2J61_00735 [QCO53665.1]
GT122 (1): E2J61_08720 [QCO50356.1]
GTnc (1): E2J61_08715 [QCO50355.1]
PL22 (1): E2J61_04650 [QCO49601.1]
CE4 (1): E2J61_13165 (PuuE) [QCO51151.1]
CE4+GH153 (1): E2J61_24810 (PgaB) [QCO53279.1]
CE8 (1): E2J61_18475 [QCO52137.1]
CE9 (1): E2J61_18920 (NagA) [QCO52210.1]
CE11 (1): E2J61_22495 (LpxC) [QCO52863.1]
CBM34+GH13 (1): E2J61_21185 (MalZ) [QCO52626.1]
CBM41+CBM48+GH13 (1): E2J61_22170 (PulA) [QCO52801.1]
CBM48+GH13 (2): E2J61_01610 (GlgB) [QCO49034.1]; E2J61_01615 (GlgX) [QCO49035.1]
CBM50 (4): E2J61_13510 (LysM) [QCO51215.1]; E2J61_05415 (NlpD) [QCO49746.1]; E2J61_04480 [QCO49569.1]; E2J61_10075 (MepM) [QCO50594.1]